A KEGG organism pathway
Organism: Streptococcus salivarius CCHSS3 (Prokaryotes > Bacteria > Bacilli > Streptococcus)
Derived from the reference map by orthology, which does not show that the pathway is active here.

## Reactions
  2-Oxo-2,3-dihydrofuran-5-acetate => 3-Oxoadipate. 2-Oxo-2,3-dihydrofuran-5-acetate + H2O <=> 3-Oxoadipate (R02991, EC 3.1.1.24). Catalysed by 3-oxoadipate enol-lactonase: bioH (SALIVB_1537).
  Catechol => 2-Hydroxymuconate semialdehyde. Catechol + Oxygen <=> 2-Hydroxymuconate semialdehyde (R00816, EC 1.13.11.2). Catalysed by catechol 2,3-dioxygenase: SALIVB_0732.
  2-Hydroxymuconate <=> gamma-Oxalocrotonate (R03966, EC 5.3.2.6). Catalysed by 4-oxalocrotonate tautomerase: xylH (SALIVB_1114).
  3-Sulfocatechol => 2-Hydroxymuconate. 3-Sulfocatechol + Oxygen + H2O <=> 2-Hydroxymuconate + Sulfite (R07795, EC 1.13.11.2). Catalysed by catechol 2,3-dioxygenase: SALIVB_0732.

The pathway described above: Benzoate degradation - Streptococcus salivarius CCHSS3
KEGG pathway ssr00362
Class: Metabolism > Xenobiotics biodegradation and metabolism
